ABC transporters - Meriones unguiculatus (Mongolian gerbil)
KEGG pathway mun02010
Organism: Meriones unguiculatus (Mongolian gerbil) (Eukaryotes > Animals > Mammals > Rodents)
Projected from a reference pathway through KEGG orthologs, so not all of it need apply to this organism.
Class: Environmental Information Processing > Membrane transport

## Genes
Cftr (110564980): cystic fibrosis transmembrane conductance regulator [K05031; EC 5.6.1.6]
Abcc8 (110550473): ATP-binding cassette sub-family C member 8 isoform X2 [K05032]
Abcc9 (110560536): ATP-binding cassette sub-family C member 9 isoform X1 [K05033]
Abca1 (110565774): phospholipid-transporting ATPase ABCA1 isoform X1 [K05641]
Abca2 (110557027): ATP-binding cassette sub-family A member 2 isoform X1 [K05642]
110547861: phospholipid-transporting ATPase ABCA3-like [K05643]
110547865: phospholipid-transporting ATPase ABCA3-like [K05643]
110547867: phospholipid-transporting ATPase ABCA3-like isoform X2 [K05643]
Abca3 (110553012): phospholipid-transporting ATPase ABCA3 [K05643]
110553018: ATP-binding cassette sub-family A member 17-like [K05643]
Abca4 (110553223): retinal-specific phospholipid-transporting ATPase ABCA4 [K05644]
Abca7 (110551340): phospholipid-transporting ATPase ABCA7 isoform X1 [K05645]
Abca12 (110560533): glucosylceramide transporter ABCA12 isoform X1 [K05646]
Abca13 (110556961): ATP-binding cassette sub-family A member 13 isoform X1 [K05647]
Abca5 (110565147): cholesterol transporter ABCA5 [K05648]
Abca6 (110542682): ATP-binding cassette sub-family A member 6 isoform X1 [K05649]
110561938: ABC-type organic anion transporter ABCA8A-like isoform X1 [K05650]
110561939: ABC-type organic anion transporter ABCA8B-like isoform X1 [K05650]
110539460: ATP-binding cassette sub-family A member 9 isoform X1 [K05651]
Tap1 (110543126): antigen peptide transporter 1 isoform X1 [K05653; EC 7.4.2.14]
Tap2 (110543246): antigen peptide transporter 2 [K05654; EC 7.4.2.14]
Abcb8 (110562554): mitochondrial potassium channel ATP-binding subunit [K05655]
Abcb9 (110558047): ABC-type oligopeptide transporter ABCB9 isoform X1 [K05656]
Abcb10 (110556370): ATP-binding cassette sub-family B member 10, mitochondrial [K05657]
110555238: ATP-dependent translocase ABCB1 isoform X1 [K05658; EC 7.6.2.2]
110564858: ATP-dependent translocase ABCB1 [K05658; EC 7.6.2.2]
110555239: phosphatidylcholine translocator ABCB4 isoform X1 [K05659; EC 7.6.2.2]
Abcb5 (110560907): ATP-binding cassette sub-family B member 5 [K05660]
Abcb6 (110566856): ATP-binding cassette sub-family B member 6 [K05661]
Abcb7 (110542701): iron-sulfur clusters transporter ABCB7, mitochondrial [K05662]
Abcb11 (110547795): bile salt export pump [K05664]
Abcc1 (110561236): multidrug resistance-associated protein 1 isoform X3 [K05665; EC 7.6.2.3]
Abcc2 (110552979): ATP-binding cassette sub-family C member 2 isoform X1 [K05666]
Abcc3 (110552066): ATP-binding cassette sub-family C member 3 isoform X1 [K05667]
Abcc6 (110550466): ATP-binding cassette sub-family C member 6 isoform X1 [K05669]
Abcc12 (110560813): ATP-binding cassette sub-family C member 12 [K05672]
Abcc4 (110548653): ATP-binding cassette sub-family C member 4 isoform X1 [K05673]
Abcc10 (110550331): ATP-binding cassette sub-family C member 10 isoform X3 [K05674]
Abcd1 (110560442): ATP-binding cassette sub-family D member 1 [K05675; EC 7.6.2.4]
Abcd2 (110561045): ATP-binding cassette sub-family D member 2 isoform X1 [K05676; EC 7.6.2.4]
Abcd3 (110559859): ATP-binding cassette sub-family D member 3 isoform X1 [K05677; EC 7.6.2.4]
Abcd4 (110546945): lysosomal cobalamin transporter ABCD4 isoform X1 [K05678; EC 7.6.2.8]
Abcg1 (110557784): ATP-binding cassette sub-family G member 1 isoform X1 [K05679]
Abcg4 (110562586): ATP-binding cassette sub-family G member 4 isoform X1 [K05680]
110541504: LOW QUALITY PROTEIN: broad substrate specificity ATP-binding cassette transporter ABCG2-like [K05681]
Abcg2 (110541699): broad substrate specificity ATP-binding cassette transporter ABCG2 [K05681]
110554676: LOW QUALITY PROTEIN: ATP-binding cassette sub-family G member 3-like [K05682]
Abcg5 (110558071): ATP-binding cassette sub-family G member 5 [K05683]
Abcg8 (110558061): ATP-binding cassette sub-family G member 8 isoform X1 [K05684]
Defb1 (110541340): beta-defensin 1 [K23125]
